One subsystem of EMBL GEMs Krasilnikoviella flava DSM 21481, a genome-scale metabolic model of Krasilnikoviella flava DSM 21481: 21 reactions and 26 genes.
The model file names no subsystems; reactions are grouped by the subsystem or pathway that their identifiers have in BiGG, VMH, KEGG or MetaCyc, so a group may be only a fragment of its pathway.

1. Adenylosuccinate synthase, EC 6.3.4.4
   L-Aspartate + GTP + IMP → N6-(1,2-Dicarboxyethyl)-AMP + GDP + 2 H+ + Phosphate  (cytosol)
   Genes: WP_079575866.1

2. Adenylsuccinate lyase, EC 4.3.2.2
   N6-(1,2-Dicarboxyethyl)-AMP ⇌ AMP + Fumarate  (cytosol)
   Genes: WP_079576667.1

3. Adenylosuccinate lyase, EC 4.3.2.2
   (S)-2-[5-Amino-1-(5-phospho-D-ribosyl)imidazole-4-carboxamido]succinate ⇌ 5-Amino-1-(5-Phospho-D-ribosyl)imidazole-4-carboxamide + Fumarate  (cytosol)
   Genes: WP_079576667.1

4. Phosphoribosylaminoimidazolecarboxamide formyltransferase, EC 2.1.2.3
   10-Formyltetrahydrofolate + 5-Amino-1-(5-Phospho-D-ribosyl)imidazole-4-carboxamide ⇌ 5-Formamido-1-(5-phospho-D-ribosyl)imidazole-4-carboxamide + 5,6,7,8-Tetrahydrofolate  (cytosol)
   Genes: WP_079572681.1

5. IMP cyclohydrolase, EC 3.5.4.10
   H2O + IMP ⇌ 5-Formamido-1-(5-phospho-D-ribosyl)imidazole-4-carboxamide  (cytosol)
   Genes: WP_079572681.1

6. Phosphoribosylglycinamide formyltransferase, EC 2.1.2.2
   10-Formyltetrahydrofolate + N1-(5-Phospho-D-ribosyl)glycinamide ⇌ N2-Formyl-N1-(5-phospho-D-ribosyl)glycinamide + H+ + 5,6,7,8-Tetrahydrofolate  (cytosol)
   Genes: WP_079571830.1 or WP_079572673.1

7. Phosphoribosylformylglycinamidine synthase, EC 6.3.5.3
   ATP + N2-Formyl-N1-(5-phospho-D-ribosyl)glycinamide + L-Glutamine + H2O → ADP + 2-(Formamido)-N1-(5-phospho-D-ribosyl)acetamidine + L-Glutamate + H+ + Phosphate  (cytosol)
   Genes: WP_079575748.1 and WP_079575848.1

8. Phosphoribosylaminoimidazole synthase, EC 6.3.3.1
   ATP + 2-(Formamido)-N1-(5-phospho-D-ribosyl)acetamidine → ADP + 5-amino-1-(5-phospho-D-ribosyl)imidazole + 2 H+ + Phosphate  (cytosol)
   Genes: WP_079575716.1

9. Aspartate carbamoyltransferase, EC 2.1.3.2
   L-Aspartate + Carbamoyl phosphate → N-Carbamoyl-L-aspartate + H+ + Phosphate  (cytosol)
   Genes: WP_079575232.1

10. Dihydroorotase, EC 3.5.2.3
   (S)-Dihydroorotate + H2O ⇌ N-Carbamoyl-L-aspartate + H+  (cytosol)
   Genes: WP_079575231.1

11. CTP synthase (glutamine), EC 6.3.4.2
   ATP + L-Glutamine + H2O + UTP → ADP + CTP + L-Glutamate + 2 H+ + Phosphate  (cytosol)
   Genes: WP_079573832.1 or WP_079576703.1

12. Dihydoorotic acid dehydrogenase (quinone8)
   (S)-Dihydroorotate + Ubiquinone-8 → Orotate + Ubiquinol-8  (cytosol)
   Genes: WP_079574968.1

13. Orotate phosphoribosyltransferase, EC 2.4.2.10
   Orotidine 5'-phosphate + Diphosphate ⇌ Orotate + 5-Phospho-alpha-D-ribose 1-diphosphate  (cytosol)
   Genes: WP_079576010.1 or WP_079576199.1

14. Glutamine phosphoribosyldiphosphate amidotransferase, EC 2.4.2.14
   L-Glutamine + H2O + 5-Phospho-alpha-D-ribose 1-diphosphate → L-Glutamate + Diphosphate + 5-Phospho-beta-D-ribosylamine  (cytosol)
   Genes: WP_079575718.1 or WP_079576285.1

15. Phosphoribosylglycinamide synthase, EC 6.3.4.13
   ATP + Glycine + 5-Phospho-beta-D-ribosylamine ⇌ ADP + N1-(5-Phospho-D-ribosyl)glycinamide + H+ + Phosphate  (cytosol)
   Genes: WP_079575860.1

16. Dihydroorotic acid (menaquinone-8)
   (S)-Dihydroorotate + Menaquinone 8 → Menaquinol 8 + Orotate  (cytosol)
   Genes: WP_079574968.1

17. IMP dehydrogenase, EC 1.1.1.205
   H2O + IMP + Nicotinamide adenine dinucleotide → H+ + Nicotinamide adenine dinucleotide - reduced + Xanthosine 5'-phosphate  (cytosol)
   Genes: WP_079572568.1 or (WP_079572558.1 and WP_079572568.1 and WP_079575405.1)

18. GMP synthase, EC 6.3.5.2
   ATP + Ammonium + Xanthosine 5'-phosphate → AMP + GMP + 2 H+ + Diphosphate  (cytosol)
   Genes: WP_079570337.1

19. GMP synthase, EC 6.3.5.2
   ATP + L-Glutamine + H2O + Xanthosine 5'-phosphate → AMP + L-Glutamate + GMP + 2 H+ + Diphosphate  (cytosol)
   Genes: WP_079570337.1 or WP_079571072.1 or WP_079572616.1

20. Orotidine-5'-phosphate decarboxylase, EC 4.1.1.23
   H+ + Orotidine 5'-phosphate → CO2 + UMP  (cytosol)
   Genes: WP_079575228.1 or WP_079576199.1

21. Phosphoribosylaminoimidazolesuccinocarboxamide synthase, EC 6.3.2.6
   5-amino-1-(5-phospho-D-ribosyl)imidazole-4-carboxylate + L-Aspartate + ATP → (S)-2-[5-Amino-1-(5-phospho-D-ribosyl)imidazole-4-carboxamido]succinate + ADP + H+ + Phosphate  (cytosol)
   Genes: WP_079575853.1

Subsystem: Purine and Pyrimidine Biosynthesis